PHAs Metabolism in Paraburkholderia rhizoxinica HKI 454
Subsystem of EMBL GEMs Paraburkholderia rhizoxinica HKI 454, a genome-scale metabolic model of Paraburkholderia rhizoxinica HKI 454. It holds 24 reactions and 2 genes.
The model file names no subsystems; reactions are grouped by the subsystem or pathway that their identifiers have in BiGG, VMH, KEGG or MetaCyc, so a group may be only a fragment of its pathway.

1. 3 Hydroxyacyl ACPCoA Transacylase
   (R)-3-Hydroxydecanoyl-[acyl-carrier protein] + CoA ⇌ Acyl carrier protein + (R)-Hydroxydecanoyl-CoA  (cytosol)

2. 3 Hydroxyacyl ACPCoA Transacylase
   (R)-3-Hydroxydodecanoyl-[acyl-carrier protein] + CoA ⇌ Acyl carrier protein + (R)-3-Hydroxydodecanoyl-CoA  (cytosol)

3. 3 Hydroxyacyl ACPCoA Transacylase
   (R)-3-Hydroxytetradecanoyl-[acyl-carrier protein] + CoA ⇌ Acyl carrier protein + (R)-3-hydroxytetradecanoyl-coa  (cytosol)

4. 3 Hydroxyacyl ACPCoA Transacylase
   (R)-3-Hydroxyhexanoyl-[acyl-carrier protein] + CoA ⇌ Acyl carrier protein + (R)-Hydroxyhexanoyl-CoA  (cytosol)

5. 3 Hydroxyacyl ACPCoA Transacylase
   (R)-3-Hydroxyoctanoyl-[acyl-carrier protein] + CoA ⇌ Acyl carrier protein + (R)-Hydroxyoctanoyl-CoA  (cytosol)

6. PHAPC80
   (R)-Hydroxyoctanoyl-CoA + Medium-chain length Polyhydroxyalkanoate growing. → CoA + C8:0-Medium-chain length Polyhydroxyalkanoate.  (cytosol)
   Genes: WP_013435121.1

7. DPHAPC80
   CoA + C8:0-Medium-chain length Polyhydroxyalkanoate. → (R)-Hydroxyoctanoyl-CoA + Medium-chain length Polyhydroxyalkanoate growing.  (cytosol)

8. 3R  3 Hydroxyacyl CoANADP oxidoreductase, EC 1.1.1.36
   3-Oxooctanoyl-CoA + H+ + NADPH ⇌ NADP+ + (R)-Hydroxyoctanoyl-CoA  (cytosol)
   Genes: WP_013434542.1

9. PHAPC100
   (R)-Hydroxydecanoyl-CoA + Medium-chain length Polyhydroxyalkanoate growing. → CoA + C10:0-Medium-chain length Polyhydroxyalkanoate.  (cytosol)
   Genes: WP_013435121.1

10. DPHAPC100
   CoA + C10:0-Medium-chain length Polyhydroxyalkanoate. → (R)-Hydroxydecanoyl-CoA + Medium-chain length Polyhydroxyalkanoate growing.  (cytosol)

11. 3R  3 Hydroxyacyl CoANADP oxidoreductase, EC 1.1.1.36
   3-Oxodecanoyl-CoA + H+ + NADPH ⇌ NADP+ + (R)-Hydroxydecanoyl-CoA  (cytosol)
   Genes: WP_013434542.1

12. PHAPC120
   (R)-3-Hydroxydodecanoyl-CoA + Medium-chain length Polyhydroxyalkanoate growing. → CoA + C12:0-Medium-chain length Polyhydroxyalkanoate.  (cytosol)
   Genes: WP_013435121.1

13. DPHAPC120
   CoA + C12:0-Medium-chain length Polyhydroxyalkanoate. → (R)-3-Hydroxydodecanoyl-CoA + Medium-chain length Polyhydroxyalkanoate growing.  (cytosol)

14. R  Hydroxyacyl CoANADP oxidoreductase
   3-Oxododecanoyl-CoA + H+ + NADPH ⇌ NADP+ + (R)-3-Hydroxydodecanoyl-CoA  (cytosol)
   Genes: WP_013434542.1

15. PHAPC121
   (R)-Hydroxydodecanoyl-5-en-CoA + Medium-chain length Polyhydroxyalkanoate growing. → CoA + C12:1-Medium-chain length Polyhydroxyalkanoate.  (cytosol)
   Genes: WP_013435121.1

16. DPHAPC121
   CoA + C12:1-Medium-chain length Polyhydroxyalkanoate. → (R)-Hydroxydodecanoyl-5-en-CoA + Medium-chain length Polyhydroxyalkanoate growing.  (cytosol)

17. PHAPC140
   (R)-3-hydroxytetradecanoyl-coa + Medium-chain length Polyhydroxyalkanoate growing. → CoA + C14:0-Medium-chain length Polyhydroxyalkanoate.  (cytosol)
   Genes: WP_013435121.1

18. DPHAPC140
   CoA + C14:0-Medium-chain length Polyhydroxyalkanoate. → (R)-3-hydroxytetradecanoyl-coa + Medium-chain length Polyhydroxyalkanoate growing.  (cytosol)

19. 3R  3 Hydroxyacyl CoANADP oxidoreductase, EC 1.1.1.36
   3-Oxotetradecanoyl-CoA + H+ + NADPH ⇌ NADP+ + (R)-3-hydroxytetradecanoyl-coa  (cytosol)
   Genes: WP_013434542.1

20. PHAPC141
   (R)-3-hydroxy-cis-myristol-7-eoyl-CoA + Medium-chain length Polyhydroxyalkanoate growing. → CoA + C14:1-Medium-chain length Polyhydroxyalkanoate.  (cytosol)
   Genes: WP_013435121.1

21. DPHAPC141
   CoA + C14:1-Medium-chain length Polyhydroxyalkanoate. → (R)-3-hydroxy-cis-myristol-7-eoyl-CoA + Medium-chain length Polyhydroxyalkanoate growing.  (cytosol)

22. PHAPC60
   (R)-Hydroxyhexanoyl-CoA + Medium-chain length Polyhydroxyalkanoate growing. → CoA + C6:0-Medium-chain length Polyhydroxyalkanoate  (cytosol)
   Genes: WP_013435121.1

23. DPHAPC60
   CoA + C6:0-Medium-chain length Polyhydroxyalkanoate → (R)-Hydroxyhexanoyl-CoA + Medium-chain length Polyhydroxyalkanoate growing.  (cytosol)

24. 3R  3 Hydroxyacyl CoANADP oxidoreductase, EC 1.1.1.36
   3-Oxohexanoyl-CoA + H+ + NADPH ⇌ NADP+ + (R)-Hydroxyhexanoyl-CoA  (cytosol)
   Genes: WP_013434542.1

Genes: WP_013435121.1, WP_013434542.1